# Vesicle trafficking > retrograde trafficking > protein cargo receptor activities > cargo receptor (ERV-A)

Organism: Oryza sativa Japonica Group
Source: MapMan bin assignment (MapMan store resource 541)

Genes assigned to this bin (4):
LOC4332678, LOC4336024, LOC4334335, LOC4339163

Identifier: 22.2.2.1
Parent bin: Vesicle trafficking > retrograde trafficking > protein cargo receptor activities
